One subsystem of EMBL GEMs Leeia oryzae DSM 17879, a genome-scale metabolic model of Leeia oryzae DSM 17879: 4 reactions and 2 genes.
The model file names no subsystems; reactions are grouped by the subsystem or pathway that their identifiers have in BiGG, VMH, KEGG or MetaCyc, so a group may be only a fragment of its pathway.

1. Benzoylsuccinyl-CoA thiolase
   CoA + 4 H+ + O-Succinylbenzoyl-CoA <-> Succinyl-CoA + Benzoyl-CoA  (cytosol)

2. Succinyl:benzoate CoA transferase
   4 H+ + Succinyl-CoA + Benzoate <-> Succinate + Benzoyl-CoA  (cytosol)

3. Benzaldehyde dehydrogenase, EC 1.2.1.29
   H2O + NAD+ + Benzaldehyde -> 2 H+ + NADH + Benzoate  (cytosol)
   Genes: WP_018150733.1

4. VNDH 2, EC 1.2.1.64
   H2O + NAD+ + 4-Hydroxybenzaldehyde -> 4-Hydroxybenzoate + 2 H+ + NADH  (cytosol)
   Genes: WP_018150733.1 or WP_018150966.1

Subsystem: Aromatic Compound degradation